Acarbose and validamycin biosynthesis - Neopusillimonas aromaticivorans
KEGG pathway narm00525
Organism: Neopusillimonas aromaticivorans (Prokaryotes > Bacteria > Betaproteobacteria > Neopusillimonas)
Genes are placed on KEGG's reference pathway by orthology. The organism may not use every step.
Only part of this genome's gene assignments is listed here.
Class: Metabolism > Biosynthesis of other secondary metabolites

[Reactions]
* D-Glucose 1-phosphate => dTDP-glucose. dTTP + D-Glucose 1-phosphate <=> Diphosphate + dTDP-glucose (R02328, EC 2.7.7.24). Catalysed by glucose-1-phosphate thymidylyltransferase: rfbA (N7E01_07570).
